EMBL GEMs Sporocytophaga myxococcoides DSM 11118: Histidine metabolism
Organism: Sporocytophaga myxococcoides DSM 11118
13 reactions and 13 genes.
The model file names no subsystems; reactions are grouped by the subsystem or pathway that their identifiers have in BiGG, VMH, KEGG or MetaCyc, so a group may be only a fragment of its pathway.

reaction | equation | compartment | EC | gene rule | PMID
Formimidoylglutamase | H+ + H2O + N-Formimidoyl-L-glutamate → L-Glutamate + Formamide | cytosol | 3.5.3.8 | WP_028981132.1 | -
Histidinol-phosphate transaminase | L-Glutamate + 3-(Imidazol-4-yl)-2-oxopropyl phosphate → 2-Oxoglutarate + L-Histidinol phosphate | cytosol | 2.6.1.9 | WP_028982226.1 | -
Histidinol-phosphatase | H2O + L-Histidinol phosphate → L-Histidinol + Phosphate | cytosol | 3.1.3.15 | WP_028978916.1 or WP_028982225.1 | -
Histidinol dehydrogenase | H2O + L-Histidinol + 2 NAD+ → 3 H+ + L-Histidine + 2 NADH | cytosol | 1.1.1.23 | WP_028982237.1 | -
Histidase r | L-Histidine → Ammonium + Urocanate | cytosol | 4.3.1.3 | WP_028979588.1 | -
Urocanase | H2O + Urocanate → 4-Imidazolone-5-propanoate | cytosol | 4.2.1.49 | - | -
Phosphoribosylpyrophosphate synthetase | ATP + Alpha-D-Ribose 5-phosphate ⇌ AMP + H+ + 5-Phospho-alpha-D-ribose 1-diphosphate | cytosol | 2.7.6.1 | WP_028980064.1 or WP_028980858.1 | -
ATP phosphoribosyltransferase | ATP + 5-Phospho-alpha-D-ribose 1-diphosphate → Diphosphate + 1-(5-Phosphoribosyl)-ATP | cytosol | 2.4.2.17 | WP_028982238.1 | -
Phosphoribosyl-ATP pyrophosphatase | H2O + 1-(5-Phosphoribosyl)-ATP → H+ + Diphosphate + 1-(5-Phosphoribosyl)-AMP | cytosol | 3.6.1.31 | WP_028982221.1 or WP_028982237.1 | -
Phosphoribosyl-AMP cyclohydrolase | H2O + 1-(5-Phosphoribosyl)-AMP → 1-(5-Phosphoribosyl)-5-[(5-phosphoribosylamino)methylideneamino]imidazole-4-carboxamide | cytosol | 3.5.4.19 | WP_028982221.1 or WP_028982237.1 | -
1-(5-phosphoribosyl)-5-[(5-phosphoribosylamino)methylideneamino)imidazole-4-carboxamide isomerase | 1-(5-Phosphoribosyl)-5-[(5-phosphoribosylamino)methylideneamino]imidazole-4-carboxamide ⇌ 5-[(5-phospho-1-deoxyribulos-1-ylamino)methylideneamino]-1-(5-phosphoribosyl)imidazole-4-carboxamide | cytosol | 5.3.1.16 | WP_028978964.1 or WP_028982223.1 | -
Imidazole-glycerol-3-phosphate synthase | L-Glutamine + 5-[(5-phospho-1-deoxyribulos-1-ylamino)methylideneamino]-1-(5-phosphoribosyl)imidazole-4-carboxamide → 5-Amino-1-(5-Phospho-D-ribosyl)imidazole-4-carboxamide + D-erythro-1-(Imidazol-4-yl)glycerol 3-phosphate + L-Glutamate + H+ | cytosol | 4.1.3.- | WP_028982222.1 | -
Imidazoleglycerol-phosphate dehydratase | D-erythro-1-(Imidazol-4-yl)glycerol 3-phosphate → H2O + 3-(Imidazol-4-yl)-2-oxopropyl phosphate | cytosol | 4.2.1.19 | WP_028982225.1 | -